FOXJ2: predicted functional interactions
Reactome functional interaction network. Organism: Homo sapiens.

FOXJ2 has a predicted functional interaction (classifier score) with ADNP (0.91), BBX (0.91), CUX1 (0.91), ELF1 (0.91), ELF4 (0.90), FOXF2 (0.93), FOXK1 (0.89), GABPA (0.91), GATAD2B (0.95), HOXC13 (0.91), HOXD13 (0.91), KLF16 (0.94), L3MBTL2 (0.91), LIN54 (0.91), MECOM (0.88), NFYC (0.91), NRF1 (0.94), PATZ1 (0.91), POU2F2 (0.91), RFX1 (0.94), RFX2 (0.91), RNF4 (0.91), SATB2 (0.91), SMARCA1 (0.91), TBP (0.91), TLE3 (0.91), TSHZ1 (0.91), USF2 (0.91), ZFHX4 (0.91), ZNF131 (0.91), ZNF148 (0.91), ZNF644 (0.94).